Tyrosine metabolism in Halobacteriovorax marinus SJ
Subsystem of EMBL GEMs Halobacteriovorax marinus SJ, a genome-scale metabolic model of Halobacteriovorax marinus SJ. It holds 3 reactions and 1 gene.
The model file names no subsystems; reactions are grouped by the subsystem or pathway that their identifiers have in BiGG, VMH, KEGG or MetaCyc, so a group may be only a fragment of its pathway.

reaction | equation | compartment | EC | gene rule | PMID
4C2HM6SADH: 4 carboxy 2 hydroxymuconate 6 semialdehyde dehydrogenase | H2O + Nicotinamide adenine dinucleotide + 2-Hydroxy-5-carboxymethylmuconate-Semialdehyde → 2 H+ + Nicotinamide adenine dinucleotide - reduced + 5-Carboxymethyl-2-hydroxymuconate | cytosol | 1.2.1.60 | - | -
5CM2HMUDI: 5 carboxymethyl 2 hydroxymuconate delta isomerase | 5-Carboxymethyl-2-hydroxymuconate → 5-Carboxy-2-oxohept-3-enedioate | cytosol | 5.3.3.10 | - | -
HHDDI: 2-hydroxyhepta-2,4-diene-1,7-dioate isomerase | 2-Hydroxyhepta-2-4-dienedioate ⇌ 2-Oxohept-3-ene-1,7-dioate | cytosol | - | WP_014242964.1 | -